(R)-mevalonate biosynthesis in Cinnamomum camphora

Class: Metabolic intermediate biosynthesis. Proteins placed by automatic annotation (unreviewed entries).

Sub-pathway: (R)-mevalonate from acetyl-CoA
Step 3 of 3: hydroxymethylglutaryl-CoA reductase (NADPH) (EC 1.1.1.34). Genes: A0A6G6C933, A0A6G6C934
  (R)-mevalonate + 2 NADP(+) + CoA = (3S)-3-hydroxy-3-methylglutaryl-CoA + 2 NADPH + 2 H(+) [RHEA:15989]
